One subsystem of EMBL GEMs Dickeya solani IPO 2222, a genome-scale metabolic model of Dickeya solani IPO 2222: 13 reactions and 21 genes.
The model file names no subsystems; reactions are grouped by the subsystem or pathway that their identifiers have in BiGG, VMH, KEGG or MetaCyc, so a group may be only a fragment of its pathway.

- L-Aspartate + ATP ⇌ 4-Phospho-L-aspartate + ADP in the cytosol. Aspartate kinase (EC 2.7.2.4), encoded by thrA [WP_022634940_1] or lysC [WP_022635077_1] or A4U42_RS07845 [WP_022635294_1].
- L-Aspartate 4-semialdehyde + NADP+ + Phosphate ⇌ 4-Phospho-L-aspartate + H+ + NADPH in the cytosol. Aspartate-semialdehyde dehydrogenase (EC 1.2.1.11), encoded by A4U42_RS02035 [WP_022634216_1] or asd [WP_022635209_1].
- L-Allo-threonine + NADP+ ⇌ L-2-Amino-3-oxobutanoate + H+ + NADPH in the cytosol. L-allo-threonine dehydrogenase (EC 1.1.1.381), encoded by A4U42_RS16670 [WP_022632968_1] or ydfG [WP_022633551_1].
- L-Homoserine + NADP+ ⇌ L-Aspartate 4-semialdehyde + H+ + NADPH in the cytosol. Homoserine dehydrogenase (NADPH) (EC 1.1.1.3), encoded by thrA [WP_022634940_1] or A4U42_RS07845 [WP_022635294_1].
- L-Aspartate 4-semialdehyde + Pyruvate → 2,3-Dihydrodipicolinate + H+ + 2 H2O in the cytosol. Dihydrodipicolinate synthase, encoded by dapA [WP_022632641_1] or A4U42_RS17060 [WP_022633048_1] or A4U42_RS05305 [WP_022634831_1] or WP_024103957.1.
- 2,3-Dihydrodipicolinate + H+ + NADPH → NADP+ + 2,3,4,5-Tetrahydrodipicolinate in the cytosol. Dihydrodipicolinate reductase (NADPH) (EC 1.3.1.26), encoded by dapB [WP_022634921_1].
- H2O + Succinyl-CoA + 2,3,4,5-Tetrahydrodipicolinate → CoA + N-Succinyl-2-L-amino-6-oxoheptanedioate in the cytosol. Tetrahydrodipicolinate succinylase (EC 2.3.1.117), encoded by dapD [WP_022632447_1].
- 2-Oxoglutarate + N-Succinyl-LL-2,6-diaminoheptanedioate ⇌ L-Glutamate + N-Succinyl-2-L-amino-6-oxoheptanedioate in the cytosol. Succinyldiaminopimelate transaminase (EC 2.6.1.17), encoded by argD [WP_022635147_1].
- ATP + L-Homoserine → ADP + H+ + O-Phospho-L-homoserine in the cytosol. Homoserine kinase (EC 2.7.1.39), encoded by thrB [WP_022634939_1].
- H2O + O-Phospho-L-homoserine → Phosphate + L-Threonine in the cytosol. Threonine synthase (EC 4.2.3.1), encoded by thrC [WP_022634938_1].
- H2O + N-Succinyl-LL-2,6-diaminoheptanedioate → LL-2,6-Diaminoheptanedioate + Succinate in the cytosol. Succinyl-diaminopimelate desuccinylase (EC 3.5.1.18), encoded by dapE [WP_022632649_1] or A4U42_RS04020 [WP_022634586_1].
- LL-2,6-Diaminoheptanedioate ⇌ Meso-2,6-Diaminoheptanedioate in the cytosol. Diaminopimelate epimerase (EC 5.1.1.7), encoded by dapF [WP_022635234_1].
- Meso-2,6-Diaminoheptanedioate + H+ → CO2 + L-Lysine in the cytosol. Diaminopimelate decarboxylase (EC 4.1.1.20), encoded by lysA [WP_022631645_1] or A4U42_RS16800 [WP_022632994_1] or lysA [WP_022634764_1].

Genes: A4U42_RS02035, asd, thrA, lysC, A4U42_RS07845, A4U42_RS16670, ydfG, lysA, A4U42_RS16800, dapF, dapB, dapA, A4U42_RS17060, A4U42_RS05305, WP_024103957.1, thrB, dapE, A4U42_RS04020, argD, dapD, thrC

Subsystem: Threonine and Lysine Metabolism